Protein lipoylation via exogenous pathway in Trametes coccinea BRFM310

Class: Protein modification. Proteins placed by automatic annotation (unreviewed entries).

Sub-pathway: protein N(6)-(lipoyl)lysine from lipoate
Step 1 of 2: lipoate--protein ligase (EC 6.3.1.20). Genes: PYCCODRAFT_105348 (A0A1Y2IWD4)
  L-lysyl-[lipoyl-carrier protein] + (R)-lipoate + ATP = N(6)-[(R)-lipoyl]-L-lysyl-[lipoyl-carrier protein] + AMP + diphosphate + H(+) [RHEA:49288]
